MapMan bin: Vesicle trafficking > post-Golgi trafficking > vesicle tethering > Golgin-mediated tethering > golgin (GC6)
Species: Aegilops tauschii
Database: MapMan bin assignment (PLAZA 5.0)
Identifier: 22.3.4.10.7
Parent bin: Vesicle trafficking > post-Golgi trafficking > vesicle tethering > Golgin-mediated tethering

Genes assigned to this bin (1):
- AET5Gv20267600
